A KEGG organism pathway
Organism: Nonomuraea coxensis (Prokaryotes > Bacteria > Actinomycetota > Nonomuraea)
Projected from a reference pathway through KEGG orthologs, so not all of it need apply to this organism.

Reactions:
5-Methylphenazine-1-carboxylate => Pyocyanine. 5-Methylphenazine-1-carboxylate + NADH + Oxygen <=> Pyocyanine + NAD+ + CO2 + H2O (R11346, EC 1.14.13.218). Catalysed by 5-methylphenazine-1-carboxylate 1-monooxygenase: xlnD1 (Nocox_08730).
Phenazine-1-carboxylate => 1-Hydroxyphenazine. Phenazine-1-carboxylate + NADH + Oxygen + H+ <=> 1-Hydroxyphenazine + NAD+ + CO2 + H2O (R11578, EC 1.14.13.218). Catalysed by 5-methylphenazine-1-carboxylate 1-monooxygenase: xlnD1.

This pathway is Phenazine biosynthesis - Nonomuraea coxensis.
KEGG pathway ncx00405
Class: Metabolism > Biosynthesis of other secondary metabolites
